Siroheme biosynthesis in Ferrimonas lipolytica

Class: Porphyrin-containing compound metabolism. Proteins placed by automatic annotation (unreviewed entries).

Sub-pathway: sirohydrochlorin from precorrin-2
Step 1 of 1: precorrin-2 dehydrogenase (EC 1.3.1.76). Genes: HER31_09030 (A0A6H1UD60)
  precorrin-2 + NAD(+) = sirohydrochlorin + NADH + 2 H(+) [RHEA:15613]

Not placed at a step:
Other members. Genes: cobA (HER31_05060, A0A6H1UDM5), cobA (HER31_18735, A0A6H1UIM9), cobA (HER31_12830, A0A6H1UIS7)
